MapMan bin: Cell wall organisation > hemicellulose > xylan > biosynthesis
Species: Solanum lycopersicum
Database: MapMan bin assignment (PLAZA 5.0)
Identifier: 21.2.2.1
Parent bin: Cell wall organisation > hemicellulose > xylan
Child terms with annotated genes: Cell wall organisation > hemicellulose > xylan > biosynthesis > galacturonosyltransferase (10); Cell wall organisation > hemicellulose > xylan > biosynthesis > glucuronosyltransferase activities (7); Cell wall organisation > hemicellulose > xylan > biosynthesis > xylosyltransferase activities (9)

Cell wall organisation > hemicellulose > xylan > biosynthesis > galacturonosyltransferase (10):
Solyc05g009820.4 Solyc02g065530.4 LOC101267348 LOC101265190 Solyc05g006510.2 LOC101254301 LOC101247911 LOC101266460 LOC101262558 Solyc02g089880.4

Cell wall organisation > hemicellulose > xylan > biosynthesis > glucuronosyltransferase activities (7):
- LOC101260637 (UDP-glucuronate:xylan alpha-glucuronosyltransferase 2)
- LOC101263017 (putative UDP-glucuronate:xylan alpha-glucuronosyltransferase 3)
- Solyc01g098960.3
- LOC101255391 (UDP-glucuronate:xylan alpha-glucuronosyltransferase 2-like)
- LOC101260603 (probable glucuronoxylan glucuronosyltransferase IRX7)
- Solyc11g005760.3
- Solyc01g098970.3

Cell wall organisation > hemicellulose > xylan > biosynthesis > xylosyltransferase activities (9):
LOC543796 LOC101247584 Solyc09g007420.4 pglcat8 LOC101253484 Solyc01g020130.3 Solyc08g068430.4 LOC101252560 LOC101250897
